LIPF
Organism: Homo sapiens
Evidence: text mining, prediction, high-throughput screens or automatic expansion of pathway diagrams; not curated as such by hand
Identifier: P07098
Protein name: Gastric triacylglycerol lipase

Text-mined or predicted regulation:
- Transcription factors without a cited paper, each regulates transcription of LIPF: CTCF, FOXA1, GATA2, STAT1 [PAZAR, DoRothEA confidence D]